A KEGG organism pathway
Organism: Agromyces mangrovi Wang et al. 2018 (Prokaryotes > Bacteria > Actinomycetota > Agromyces)
Projected from a reference pathway through KEGG orthologs, so not all of it need apply to this organism.

## Reactions
- Acetyl-CoA => Malonyl-CoA. ATP + Acetyl-CoA + HCO3- <=> ADP + Orthophosphate + Malonyl-CoA (R00742, EC 6.4.1.2). Catalysed by acetyl-CoA/propionyl-CoA/long-chain acyl-CoA carboxylase, biotin carboxylase, biotin carboxyl carrier protein: GCM10025877_26950.
- Malonyl-CoA + Acyl-carrier protein => Malonyl-[acyl-carrier protein]. Malonyl-CoA + Acyl-carrier protein <=> CoA + Malonyl-[acyl-carrier protein] (R01626, EC 2.3.1.39). Catalysed by [acyl-carrier-protein] S-malonyltransferase: GCM10025877_32350.
- Very-long-chain acyl-CoA => Very-long-chain alpha-carboxyacyl-CoA. ATP + Very-long-chain acyl-CoA + HCO3- <=> ADP + Orthophosphate + Very-long-chain alpha-carboxyacyl-CoA (R13256, EC 6.4.1.-). Catalysed by acetyl-CoA/propionyl-CoA/long-chain acyl-CoA carboxylase, biotin carboxylase, biotin carboxyl carrier protein: GCM10025877_26950.
- Apo-[acyl-carrier protein] => Acyl-carrier protein. CoA + Apo-[acyl-carrier protein] <=> Adenosine 3',5'-bisphosphate + Acyl-carrier protein (R01625, EC 2.7.8.7). Catalysed by holo-[acyl-carrier protein] synthase: acpS (GCM10025877_07820).

## Other genes on the map
- acpP (GCM10025877_32330): acyl carrier protein [K02078]

Name of this pathway: Mycolic acid biosynthesis - Agromyces mangrovi Wang et al. 2018
KEGG pathway amav00074
Class: Metabolism > Lipid metabolism

Mycolic acids are alpha-alkyl, beta-hydroxy long-chain fatty acids, which are essential components of the cell walls of mycobacteria and related bacteria such as Nocardia and Rhodococcus. The structures of mycolic acids are composed of a meromycolic chain and an alpha-branch. Functional groups and carbon chain lengths vary depending on the genus, species and strain levels of bacteria. Corynebacteria also synthesize mycolic acids, called corynomycolic acids, which are shorter and less modified than mycobacterial mycolic acids. In mycobacteria, the biosynthetic pathway starts with de novo synthesis and elongation of fatty acids by FAS I and FAS II, respectively. FAS II products undergo further elongation, desaturation and modification to produce meromycolic acids, while carboxylation of very-long-chain acyl-CoA further elongated by FAS I yields carboxyacyl-CoA (alpha-branch). Mycolic beta-ketoester formed by condensation of the activated meromycolic chain and the carboxylated acyl chain, upon reduction, leads to the mature mycolate, TMM (trehalose monomycolate). Mycolyltransferase (Ag85) then catalyzes the transfer of a mycolate from TMM to the cell wall arabinogalactan and to other TMMs to form mAGP and TDM (trehalose dimycolate), respectively.
